EMBL GEMs Muricauda ruestringensis DSM 13258: Lipopolysaccharide Biosynthesis / Recycling
Organism: Muricauda ruestringensis DSM 13258
67 reactions and 25 genes.
The model file names no subsystems; reactions are grouped by the subsystem or pathway that their identifiers have in BiGG, VMH, KEGG or MetaCyc, so a group may be only a fragment of its pathway.

reaction | equation | compartment | EC | gene rule | PMID
KDOPS: 3-deoxy -D-manno-octulosonic -acid 8-phosphate synthase | D-Arabinose 5-phosphate + H2O + Phosphoenolpyruvate => 3-Deoxy-D-manno-octulosonate 8-phosphate + Phosphate | cytosol | 2.5.1.55 | WP_014031855.1 | -
KDOPP: 3-deoxy-manno-octulosonate-8-phosphatase | H2O + 3-Deoxy-D-manno-octulosonate 8-phosphate => 3-Deoxy-D-manno-2-octulosonate + Phosphate | cytosol | 3.1.3.45 | WP_014034260.1 | -
KDOCT2: 3-deoxy-manno-octulosonate cytidylyltransferase | CTP + 3-Deoxy-D-manno-2-octulosonate => CMP-3-deoxy-D-manno-octulosonate + Diphosphate | cytosol | 2.7.7.38 | WP_041801502.1 | -
MOAT: 3-deoxy-D-manno-octulosonic acid transferase | CMP-3-deoxy-D-manno-octulosonate + 2,3,2'3'-Tetrakis(beta-hydroxymyristoyl)-D-glucosaminyl-1,6-beta-D-glucosamine 1,4'-bisphosphate => CMP + H+ + KDO-lipid IV(A) | cytosol | 2.4.99.12 | WP_014033117.1 | -
MOAT2: 3-deoxy-D-manno-octulosonic acid transferase | CMP-3-deoxy-D-manno-octulosonate + KDO-lipid IV(A) => CMP + H+ + KDO(2)-lipid IV(A) | cytosol | 2.4.99.13 | WP_014033117.1 | -
EDTXS1: Endotoxin Synthesis (lauroyl transferase) | Dodecanoyl-ACP (n-C12:0ACP) + KDO(2)-lipid IV(A) => Acyl carrier protein + KDO(2)-lipid IV(A) with laurate | cytosol | 2.3.1.241 | - | -
UAGAAT: UDP-N-acetylglucosamine acyltransferase | (R)-3-Hydroxytetradecanoyl-[acyl-carrier protein] + UDP-N-acetyl-D-glucosamine <=> Acyl carrier protein + UDP-3-O-(3-hydroxytetradecanoyl)-N-acetylglucosamine | cytosol | 2.3.1.129 | WP_014034405.1 or (WP_009778413.1 and WP_014034405.1) | -
UAGAATN: UDP-2-N-acetylglucose-2,3-diamine acyltransferase | (R)-3-Hydroxytetradecanoyl-[acyl-carrier protein] + UDP-2-N-acetylglucose-2,3-diamine <=> Acyl carrier protein + H+ + UDP-3-N-(3-hydroxytetradecanoyl)-2-N-acetylglucosediamine | cytosol | - | WP_014034405.1 | -
UHGADAN: UDP-3-N-2-N-acetylglucosediamine deacetylase | H2O + UDP-3-N-(3-hydroxytetradecanoyl)-2-N-acetylglucosediamine => Acetate + UDP-3-N-(3-hydroxytetradecanoyl)-glucose-2,3-diamine | cytosol | - | - | -
U23GAATN: UDP-3-N-(3-hydroxymyristoyl)glucosediamine 2-N-acyltransferase | (R)-3-Hydroxytetradecanoyl-[acyl-carrier protein] + UDP-3-N-(3-hydroxytetradecanoyl)-glucose-2,3-diamine => Acyl carrier protein + H+ + UDP-2,3-bis(3-hydroxytetradecanoyl)glucosediamine | cytosol | - | WP_014034403.1 | -
LPADSSN: Lipid A disaccaride synthase (glucosediaminyl) | 2,3-Bis(3-hydroxytetradecanoyl)-beta-D-glucosediamine 1-phosphate + UDP-2,3-bis(3-hydroxytetradecanoyl)glucosediamine => H+ + UDP + Lipid A Disaccharide (glucosediaminyl) | cytosol | - | WP_014032205.1 | -
TDSKN: Tetraacyldisaccharide 4'kinase (glucosediaminyl) | ATP + Lipid A Disaccharide (glucosediaminyl) => ADP + H+ + 2,3,2'3'-Tetrakis(beta-hydroxymyristoyl)-D-glucosaminyl-1,6-beta-D-glucosediaminyl 1,4'-bisphosphate | cytosol | - | WP_014033413.1 | -
MOATN: 3-deoxy-D-manno-octulosonic acid transferase (glucosediaminyl) | CMP-3-deoxy-D-manno-octulosonate + 2,3,2'3'-Tetrakis(beta-hydroxymyristoyl)-D-glucosaminyl-1,6-beta-D-glucosediaminyl 1,4'-bisphosphate => CMP + H+ + KDO-lipid IV(A) (glucosediaminyl) | cytosol | - | WP_014033117.1 | -
MOAT2N: 3-deoxy-D-manno-octulosonic acid transferase (glucosediaminyl) | CMP-3-deoxy-D-manno-octulosonate + KDO-lipid IV(A) (glucosediaminyl) => CMP + H+ + KDO(2)-lipid IV(A) (glucosediaminyl) | cytosol | - | WP_014033117.1 | -
EDTXS1N: Endotoxin Synthesis (lauroyl transferase) (glucosediaminyl) | Dodecanoyl-ACP (n-C12:0ACP) + KDO(2)-lipid IV(A) (glucosediaminyl) => Acyl carrier protein + KDO(2)-lipid IV(A) with laurate (glucosediaminyl) | cytosol | - | - | -
EDTXS2N: Endotoxin Synthesis (myristoyl transferase) (glucosediaminyl) | Myristoyl-ACP (n-C14:0ACP) + KDO(2)-lipid IV(A) with laurate (glucosediaminyl) => Acyl carrier protein + KDO(2)-lipid (A) (glucosediaminyl) | cytosol | - | - | -
HEPT1N: Heptosyltransferase I (LPS core synthesis) (glucosediaminyl) | ADP-L-glycero-D-manno-heptose + KDO(2)-lipid (A) (glucosediaminyl) => ADP + H+ + Heptosyl-kdo2-lipidA (glucosediaminyl) | cytosol | - | - | -
HEPT2N: Heptosyltransferase II (LPS core synthesis) (glucosediaminyl) | ADP-L-glycero-D-manno-heptose + Heptosyl-kdo2-lipidA (glucosediaminyl) => ADP + H+ + Heptosyl-heptosyl-kdo2-lipidA (glucosediaminyl) | cytosol | - | WP_014032700.1 | -
GLCTR4N: Glucosyltransferase (LPS core synthesis) (glucosediamine) (glucosyl-(1->4Hep1)-heptosyl-(1->3)-heptosyl-(1->5)-kdo2-lipidA) | UDPglucose + Heptosyl-heptosyl-kdo2-lipidA (glucosediaminyl) => H+ + UDP + Glucosyl-heptosyl-heptosyl-kdo2-lipidA (glucosediamine) | cytosol | - | WP_014031677.1 | -
HEPT5N: Heptosyltransferase (LPS core synthesis) (glucosediamine) (heptosyl-(1->3Hep2)-glucosyl-(1->4Hep1)-heptosyl-(1->3)-heptosyl-(1->5)-kdo2-lipidA) | ADP-L-glycero-D-manno-heptose + Glucosyl-heptosyl-heptosyl-kdo2-lipidA (glucosediamine) => ADP + H+ + Heptosyl-glucosyl-heptosyl-heptosyl-kdo2-lipidA (glucosediamine) | cytosol | - | - | -
GM2LIPAabcpp: Geobacter metallireucens modelified lipid A transport via ABC system (periplasm) | ATP [cytosol] + H2O [cytosol] + Heptosyl-glucosyl-heptosyl-heptosyl-kdo2-lipidA (glucosediamine) [cytosol] => ADP [cytosol] + H+ [cytosol] + Phosphate [cytosol] + Heptosyl-glucosyl-heptosyl-heptosyl-kdo2-lipidA (glucosediamine) [periplasm] | several | - | WP_014031430.1 | -
LA4NTGM2pp: 4-amino-4-deoxy-L-arabinotransferase (LPS lipid A modification, periplasmic face of membrane)) | Undecaprenyl phosphate-4-amino-4-deoxy-L-arabinose + Heptosyl-glucosyl-heptosyl-heptosyl-kdo2-lipidA (glucosediamine) => Undecaprenyl phosphate + 4-Amino-4-deoxy-L-arabinose modified core oligosaccharide lipid A (G. metallireducens, variant 2) | periplasm | - | WP_014031664.1 | -
GM2LIPAabctex: G. metallireducens core lipid A transport via ABC system (periplasm to extracellular) | ATP [cytosol] + H2O [cytosol] + 4-Amino-4-deoxy-L-arabinose modified core oligosaccharide lipid A (G. metallireducens, variant 2) [periplasm] => ADP [cytosol] + H+ [cytosol] + Phosphate [cytosol] + 4-Amino-4-deoxy-L-arabinose modified core oligosaccharide lipid A (G. metallireducens, variant 2) [extracellular space] | several | - | - | -
UDCPPtppi: Undecaprenyl phosphate transport (cytoplasm to periplasm) | Undecaprenyl phosphate [periplasm] => Undecaprenyl phosphate [cytosol] | several | - | - | -
USHDN: UDP-N-2,N-3-di-(3-hydroxyacyl)glucosediamine pyrophosphatase | H2O + UDP-2,3-bis(3-hydroxytetradecanoyl)glucosediamine => 2 H+ + UMP + 2,3-Bis(3-hydroxytetradecanoyl)-beta-D-glucosediamine 1-phosphate | cytosol | - | WP_014032555.1 | -
UHGADA: UDP-3-O-acetylglucosamine deacetylase | H2O + UDP-3-O-(3-hydroxytetradecanoyl)-N-acetylglucosamine => Acetate + UDP-3-O-(3-hydroxytetradecanoyl)-D-glucosamine | cytosol | 3.5.1.108 | WP_014034404.1 | -
U23GAAT: UDP-3-O-(3-hydroxymyristoyl)glucosamine acyltransferase | (R)-3-Hydroxytetradecanoyl-[acyl-carrier protein] + UDP-3-O-(3-hydroxytetradecanoyl)-D-glucosamine => Acyl carrier protein + H+ + UDP-2,3-bis(3-hydroxytetradecanoyl)glucosamine | cytosol | 2.3.1.191 | WP_014034403.1 | -
LPADSS: Lipid A disaccaride synthase | 2,3-Bis(3-hydroxytetradecanoyl)-beta-D-glucosaminyl 1-phosphate + UDP-2,3-bis(3-hydroxytetradecanoyl)glucosamine => H+ + Lipid A Disaccharide + UDP | cytosol | 2.4.1.182 | WP_014032205.1 | -
TDSK: Tetraacyldisaccharide 4'kinase | ATP + Lipid A Disaccharide => ADP + H+ + 2,3,2'3'-Tetrakis(beta-hydroxymyristoyl)-D-glucosaminyl-1,6-beta-D-glucosamine 1,4'-bisphosphate | cytosol | 2.7.1.130 | WP_014033413.1 | -
USHD: UDP-sugar hydrolase | H2O + UDP-2,3-bis(3-hydroxytetradecanoyl)glucosamine => 2 H+ + 2,3-Bis(3-hydroxytetradecanoyl)-beta-D-glucosaminyl 1-phosphate + UMP | cytosol | 3.6.1.54 | WP_014032555.1 | -
EDTXS2: Endotoxin Synthesis (myristoyl transferase) | KDO(2)-lipid IV(A) with laurate + Myristoyl-ACP (n-C14:0ACP) => Acyl carrier protein + KDO(2)-lipid (A) | cytosol | 2.3.1.243 | - | -
HEPT1: Heptosyltransferase I (LPS core synthesis) | ADP-L-glycero-D-manno-heptose + KDO(2)-lipid (A) => ADP + H+ + Heptosyl-kdo2-lipidA | cytosol | 2.4 | - | -
HEPT2: Heptosyltransferase II (LPS core synthesis) | ADP-L-glycero-D-manno-heptose + Heptosyl-kdo2-lipidA => ADP + H+ + Heptosyl-heptosyl-kdo2-lipidA | cytosol | 2 | WP_014032700.1 | -
HEPK1: LPS heptose kinase I (LPS core synthesis) | ATP + Heptosyl-heptosyl-kdo2-lipidA => ADP + H+ + Phospho-heptosyl-heptosyl-kdo2-lipidA | cytosol | - | - | -
HEPT3: Heptosyltransferase III (LPS core synthesis) | ADP-L-glycero-D-manno-heptose + Phospho-heptosyl-heptosyl-kdo2-lipidA => ADP + H+ + Heptosyl-phospho-heptosyl-heptosyl-kdo2-lipidA | cytosol | - | - | -
HEPK2: LPS heptose kinase II (LPS core synthesis) | ATP + Heptosyl-phospho-heptosyl-heptosyl-kdo2-lipidA => ADP + H+ + Phospho-heptosyl-phospho-heptosyl-heptosyl-kdo2-lipidA | cytosol | - | - | -
MOAT3C: 3-deoxy-D-manno-octulosonic acid transferase III (LPS core biosynthesis) | CMP-3-deoxy-D-manno-octulosonate + Phospho-heptosyl-phospho-heptosyl-heptosyl-kdo2-lipidA => CMP + H+ + Kdo-phospho-heptosyl-phospho-heptosyl-heptosyl-kdo2-lipidA | cytosol | - | - | -
RHAT1: Rhamnosyltransferase I (LPS core biosynthesis) | DTDP-L-rhamnose + Kdo-phospho-heptosyl-phospho-heptosyl-heptosyl-kdo2-lipidA => DTDP + H+ + Inner core oligosaccharide lipid A (E coli) | cytosol | - | - | -
GLCTR1: Glucosyltransferase I (LPS core synthesis) | Inner core oligosaccharide lipid A (E coli) + UDPglucose => Glucosyl-inner core oligosaccharide lipid A + H+ + UDP | cytosol | - | - | -
GALT1: Galactosyltransferase I (LPS core synthesis) | Glucosyl-inner core oligosaccharide lipid A + UDPglucose => Galactosyl-glucosyl-inner core oligosaccharide lipid A + H+ + UDP | cytosol | - | WP_014033639.1 | -
GLCTR2: Glucosyltransferase II (LPS core synthesis) | Galactosyl-glucosyl-inner core oligosaccharide lipid A + UDPglucose => Glucosyl-galactosyl-glucosyl-inner core oligosaccharide lipid A + H+ + UDP | cytosol | - | - | -
GLCTR3: Glucosyltransferase III (LPS core synthesis) | Glucosyl-galactosyl-glucosyl-inner core oligosaccharide lipid A + UDPglucose => Glucosyl-glucosyl-galactosyl-glucosyl-inner core oligosaccharide lipid A + H+ + UDP | cytosol | - | - | -
HEPT4: Heptosyltransferase IV (LPS core synthesis) | ADP-L-glycero-D-manno-heptose + Glucosyl-glucosyl-galactosyl-glucosyl-inner core oligosaccharide lipid A => ADP + Core oligosaccharide lipid A + H+ | cytosol | 2.4.1.56 | - | -
COLIPAabcpp: Core oligosaccharide lipid A transport via ABC system (periplasm) | ATP [cytosol] + Core oligosaccharide lipid A [cytosol] + H2O [cytosol] => ADP [cytosol] + H+ [cytosol] + Phosphate [cytosol] + Core oligosaccharide lipid A [periplasm] | several | - | WP_014031815.1 | -
COLIPAtex: Core oligosaccharide lipid A transport via vector (periplasm to extracellular) | Core oligosaccharide lipid A [periplasm] => Core oligosaccharide lipid A [extracellular space] | several | - | - | -
O16A4Lpp: O16 anitgen (x4) ligase (periplasm) | Core oligosaccharide lipid A + (O16 antigen)x4 undecaprenyl diphosphate => H+ + (O16 antigen)x4 core oligosaccharide lipid A + Undecaprenyl diphosphate | periplasm | - | - | -
O16A4COLIPAtex: O16 antigen (x4) core oligosaccharide lipid A transport (periplasm to extracellular) | (O16 antigen)x4 core oligosaccharide lipid A [periplasm] => (O16 antigen)x4 core oligosaccharide lipid A [extracellular space] | several | - | - | -
LIPAabcpp: Lipid A transport via ABC system (periplasm) | ATP [cytosol] + H2O [cytosol] + KDO(2)-lipid (A) [cytosol] => ADP [cytosol] + H+ [cytosol] + Phosphate [cytosol] + KDO(2)-lipid (A) [periplasm] | several | - | WP_014031430.1 or WP_014031815.1 | -
LIPAtex: Lipid A transport via vector (periplasm to extracellular) | KDO(2)-lipid (A) [periplasm] => KDO(2)-lipid (A) [extracellular space] | several | - | - | -
O16AT: Rhamanosyl-N-acetylglucosamyl-undecaprenyl diphosphate O-acetyltransferase (LPS O16 antigen biosynthesis) | Acetyl-CoA + Rhamanosyl-N-acetylglucosamyl-undecaprenyl diphosphate => O-acetyl-rhamanosyl-N-acetylglucosamyl-undecaprenyl diphosphate + Coenzyme A | cytosol | - | - | -
O16GLCT1: Glucosyltransferase I (LPS O16 antigen biosynthesis) | O-acetyl-rhamanosyl-N-acetylglucosamyl-undecaprenyl diphosphate + UDPglucose => Glucosyl-O-acetyl-rhamanosyl-N-acetylglucosamyl-undecaprenyl diphosphate + H+ + UDP | cytosol | - | - | -
O16GALFT: Galactofuranosyltransferase (LPS O16 antigen biosynthesis) | Glucosyl-O-acetyl-rhamanosyl-N-acetylglucosamyl-undecaprenyl diphosphate + UDP-D-galacto-1,4-furanose => Galactofuranosyl-glucosyl-O-acetyl-rhamanosyl-N-acetylglucosamyl-undecaprenyl diphosphate + H+ + UDP | cytosol | - | WP_014031675.1 | -
O16GLCT2: Glucosyltransferase II (LPS O16 antigen biosynthesis) | Galactofuranosyl-glucosyl-O-acetyl-rhamanosyl-N-acetylglucosamyl-undecaprenyl diphosphate + UDPglucose => H+ + O16 antigen undecaprenyl diphosphate + UDP | cytosol | - | - | -
O16AUNDtpp: O16 antigen (flippase, cytoplasm to periplasm) | O16 antigen undecaprenyl diphosphate [cytosol] => O16 antigen undecaprenyl diphosphate [periplasm] | several | - | WP_014032687.1 | -
O16AP1pp: O16 antigen polymerase (periplasm) | 2 O16 antigen undecaprenyl diphosphate => H+ + (O16 antigen)x2 undecaprenyl diphosphate + Undecaprenyl diphosphate | periplasm | - | - | -
O16AP2pp: O16 antigen polymerase (periplasm) | (O16 antigen)x2 undecaprenyl diphosphate + O16 antigen undecaprenyl diphosphate => H+ + (O16 antigen)x3 undecaprenyl diphosphate + Undecaprenyl diphosphate | periplasm | - | - | -
O16AP3pp: O16 antigen polymerase (periplasm) | (O16 antigen)x3 undecaprenyl diphosphate + O16 antigen undecaprenyl diphosphate => H+ + (O16 antigen)x4 undecaprenyl diphosphate + Undecaprenyl diphosphate | periplasm | - | - | -
S7PI: Sedoheptulose 7-phosphate isomerase | Sedoheptulose 7-phosphate => D-Glycero-D-manno-heptose 7-phosphate | cytosol | 5.3.1.28 | - | -
GMHEPK: D-glycero-D-manno-heptose 7-phosphate kinase | ATP + D-Glycero-D-manno-heptose 7-phosphate => ADP + D-Glycero-D-manno-heptose 1,7-bisphosphate + H+ | cytosol | - | WP_014032880.1 | -
GMHEPPA: D-glycero-D-manno-heptose 1,7-bisphosphate phosphatase | D-Glycero-D-manno-heptose 1,7-bisphosphate + H2O => D-Glycero-D-manno-heptose 1-phosphate + Phosphate | cytosol | - | WP_014031920.1 | -
GMHEPAT: D-glycero-D-manno-hepose 1-phosphate adenyltransferase | ATP + D-Glycero-D-manno-heptose 1-phosphate + H+ => ADP-D-glycero-D-manno-heptose + Diphosphate | cytosol | 2.7.7.70 | WP_014032880.1 | -
AGMHE: ADP-D-glycero-D-manno-heptose epimerase | ADP-D-glycero-D-manno-heptose => ADP-L-glycero-D-manno-heptose | cytosol | 5.1.3.20 | WP_014032937.1 | -
UACGAMDH: UDP-N-acetylglucosamine 3-dehydrogenase, NAD-dependent | Nicotinamide adenine dinucleotide + UDP-N-acetyl-D-glucosamine <=> H+ + Nicotinamide adenine dinucleotide - reduced + UDP-2-acetamido-2-deoxy-alpha-D-ribo-hexopyranos-3-ulose | cytosol | - | WP_014034730.1 | -
UACGAMOAT: UDP-2-acetamido-2-deoxy-alpha-D-ribo-hexopyranos-3-ulose 3-aminotransferase | L-Glutamate + UDP-2-acetamido-2-deoxy-alpha-D-ribo-hexopyranos-3-ulose <=> 2-Oxoglutarate + UDP-2-N-acetylglucose-2,3-diamine | cytosol | - | WP_041801423.1 | -
UDPKAAT: UDP-4''-ketopentose:UDP-4-amino-4-deoxy-L-arabinose aminotransferase | L-Glutamate + UDP-4-keto-pyranose <=> 2-Oxoglutarate + Uridine 5''-diphospho-{beta}-4-deoxy-4-amino-L-arabinose | cytosol | 2.6.1.87 | WP_014034612.1 | -
UDPGDC: UDP-glucuronate C-4'' decarboxylase | Nicotinamide adenine dinucleotide + UDP-D-glucuronate => CO2 + Nicotinamide adenine dinucleotide - reduced + UDP-4-keto-pyranose | cytosol | 1.1.1.305 | - | -
ULA4Ntppi: Transport (cytoplasm to periplasm) | Undecaprenyl phosphate-4-amino-4-deoxy-L-arabinose [cytosol] => Undecaprenyl phosphate-4-amino-4-deoxy-L-arabinose [periplasm] | several | - | - | -